Pathway: Ribosome - Fermentimonas caenicola
KEGG pathway pbt03010
Organism: Fermentimonas caenicola (Prokaryotes > Bacteria > Bacteroidota > Fermentimonas)
Derived from the reference map by orthology, which does not show that the pathway is active here.
Only part of this genome's gene assignments is listed here.
Class: Genetic Information Processing > Translation

Genes:
* rplA (ING2E5B_1810): large subunit ribosomal protein L1 [K02863]
* rplK (ING2E5B_1809): large subunit ribosomal protein L11 [K02867]
* rplN (ING2E5B_0692): large subunit ribosomal protein L14 [K02874]
* rplP (ING2E5B_0689): large subunit ribosomal protein L16 [K02878]
* rplQ (ING2E5B_0710): large subunit ribosomal protein L17 [K02879]
* ING2E5B_0698: 50S ribosomal protein L18 [K02881]
* rplB (ING2E5B_0685): large subunit ribosomal protein L2 [K02886]
* rplT (ING2E5B_2150): large subunit ribosomal protein L20 [K02887]
* ING2E5B_0804: 50S ribosomal protein L21 [K02888]
* rplV (ING2E5B_0687): large subunit ribosomal protein L22 [K02890]
* rplC (ING2E5B_0682): large subunit ribosomal protein L3 [K02906]
* ING2E5B_1396: hypothetical protein [K02911]
* ING2E5B_0705: hypothetical protein [K02919]
* rplD (ING2E5B_0683): large subunit ribosomal protein L4 [K02926]
* rplE (ING2E5B_0694): large subunit ribosomal protein L5 [K02931]
* rplL (ING2E5B_1812): large subunit ribosomal protein L7/L12 [K02935]
* rplI (ING2E5B_0139): large subunit ribosomal protein L9 [K02939]
* ING2E5B_1579: hypothetical protein [K02945]
* rpsK (ING2E5B_0707): small subunit ribosomal protein S11 [K02948]
* rpsL (ING2E5B_0678): small subunit ribosomal protein S12 [K02950]
* rpsM (ING2E5B_0706): small subunit ribosomal protein S13 [K02952]
* ING2E5B_2433: 30S ribosomal protein S15 [K02956]
* ING2E5B_0946: hypothetical protein [K02959]
* ING2E5B_0691: 30S ribosomal protein S17 1 [K02961]
* ING2E5B_0138: 30S ribosomal protein S18 [K02963]
* rpsS (ING2E5B_0686): small subunit ribosomal protein S19 [K02965]
* rpsB (ING2E5B_0047): small subunit ribosomal protein S2 [K02967]
* rpsC (ING2E5B_0688): small subunit ribosomal protein S3 [K02982]
* rpsD (ING2E5B_0708): small subunit ribosomal protein S4 [K02986]
* rpsE (ING2E5B_0699): small subunit ribosomal protein S5 [K02988]
* rpsF (ING2E5B_0137): small subunit ribosomal protein S6 [K02990]
* rpsG (ING2E5B_0679): small subunit ribosomal protein S7 [K02992]
* rpsH (ING2E5B_0696): small subunit ribosomal protein S8 [K02994]
* rpsI (ING2E5B_0046): small subunit ribosomal protein S9 [K02996]
